Target: PDZRN3
Organism: Homo sapiens
Evidence: text mining, prediction, high-throughput screens or automatic expansion of pathway diagrams; not curated as such by hand
Identifier: Q9UPQ7
Protein name: E3 ubiquitin-protein ligase PDZRN3

Text-mined or predicted regulation:
- Transcription factors without a cited paper, each regulates transcription of PDZRN3: ARNT, BMAL1, BRF2, EOMES, FOSL2, FOXA2, FOXO1, FOXP1, IRF4, MAFB, MAFK, MEF2C, NCOA3, PBX3, PDX1, POU4F2, POU5F1, RUNX2, SMAD4 [ReMap, DoRothEA confidence D]; CEBPA, CTCF, E2F1, ESR1, HNF4A, PRDM14, RUNX1, STAT1, TFAP2C [PAZAR, DoRothEA confidence D]; FOXA1, GATA2 [PAZAR, ReMap, DoRothEA confidence B]; GATA3 [HOCOMOCO, PAZAR, ReMap, DoRothEA confidence B]; MITF [ARACNe-GTEx, PAZAR, DoRothEA confidence D]; MNT [JASPAR, ReMap, DoRothEA confidence C]; NFIC, PGR [ARACNe-GTEx, ReMap, DoRothEA confidence C]